Pathway: MAPK signaling pathway - Paramacrobiotus metropolitanus
KEGG pathway pmeo04010
Organism: Paramacrobiotus metropolitanus (Eukaryotes > Animals > other Ecdysozoa > Tardigrades)
Derived from the reference map by orthology, which does not show that the pathway is active here.
Only part of this genome's gene assignments is listed here.
Class: Environmental Information Processing > Signal transduction

The mitogen-activated protein kinase (MAPK) cascade is a highly conserved module that is involved in various cellular functions, including cell proliferation, differentiation and migration. Mammals express at least four distinctly regulated groups of MAPKs, extracellular signal-related kinases (ERK)-1/2, Jun amino-terminal kinases (JNK1/2/3), p38 proteins (p38alpha/beta/gamma/delta) and ERK5, that are activated by specific MAPKKs: MEK1/2 for ERK1/2, MKK3/6 for the p38, MKK4/7 (JNKK1/2) for the JNKs, and MEK5 for ERK5. Each MAPKK, however, can be activated by more than one MAPKKK, increasing the complexity and diversity of MAPK signalling. Presumably each MAPKKK confers responsiveness to distinct stimuli. For example, activation of ERK1/2 by growth factors depends on the MAPKKK c-Raf, but other MAPKKKs may activate ERK1/2 in response to pro-inflammatory stimuli.

## Interactions and regulation (reference wiring, genes placed by orthology)
* 3',5'-Cyclic AMP activates 129586975 [PKA].
* 129586975 [PKA] phosphorylates 129584450 [RAP1A].
* 129584450 [RAP1A] activates 129590857 [BRAF].
* Diacylglycerol activates 129587549 [PRKCA] and 129586975 [PKA].
* 129587549 [PRKCA] phosphorylates 129591209 [RRAS2].
* 129591209 [RRAS2] activates 129590857 [BRAF].
* 129583208 [SOS] binds 129582543 [GRB2].
* 129583208 [SOS] activates 129591209 [RRAS2].
* 129582543 [GRB2] binds 129588700 [EGFR]/129600977 [INSR]/129584862 [FLT1].
* 129591779 [NF1] inhibits 129591209 [RRAS2].
* 129599536 [DUSP2S]/129586148 [DUSP10] inhibits 129594553 [ERK]/129600149 [ERK] by dephosphorylation.
* 129594553 [ERK]/129600149 [ERK] binds 129602709 [LAMTOR3].
* 129594553 [ERK]/129600149 [ERK] phosphorylates 129589659 [RPS6KA] and 129589913 [MAX].
* 129581526 [HSPA1_6_8] group (129581526 [HSPA1_6_8], 129582051 [HSPA1_6_8], 129583450 [HSPA1_6_8], 129584198 [HSPA1_6_8], 129584326 [HSPA1_6_8], 129584327 [HSPA1_6_8], 129584328 [HSPA1_6_8], 129585172 [HSPA1_6_8], 129591953 [HSPA1_6_8], 129594837 [HSPA1_6_8], 129594846 [HSPA1_6_8], 129594954 [HSPA1_6_8], 129594957 [HSPA1_6_8], 129595809 [HSPA1_6_8], 129595811 [HSPA1_6_8]) inhibits 129593806 [JNK].
* 129593806 [JNK] binds 129597710 [CRK].
* 129593806 [JNK] phosphorylates 129599870 [JUN].
* 129596101 [MAP2K4] binds 129597710 [CRK], 129595155 [FLNA] and 129583741 [ARRB].
* 129596101 [MAP2K4] phosphorylates 129593806 [JNK].
* 129598520 [MAP2K7] phosphorylates 129593806 [JNK].
* 129599536 [DUSP2S]/129586148 [DUSP10] inhibits 129593806 [JNK] by dephosphorylation.
* 129587860 [MAP3K4] activates 129598505 [MAP2K6] by phosphorylation.
* 129581448 [TAO] activates 129598505 [MAP2K6] by phosphorylation.
* 129595956 [PPP5C] inhibits 129588663 [MAP3K5] by dephosphorylation.
* 129588663 [MAP3K5] phosphorylates 129598505 [MAP2K6].
* 129599209 [MAPKAPK2] phosphorylates 129588261 [HSPB1].

## Genes
* 129587549: classical protein kinase C alpha type [K02677; EC 2.7.11.13]
* 129583208: son of sevenless [K03099]
* 129581526: heat shock cognate 71 kDa protein-like [K03283]
* 129582051: heat shock cognate 71 kDa protein [K03283]
* 129583450: LOW QUALITY PROTEIN: heat shock protein 68-like [K03283]
* 129584198: uncharacterized protein LOC129584198 [K03283]
* 129584326: uncharacterized protein LOC129584326 [K03283]
* 129584327: uncharacterized protein LOC129584327 [K03283]
* 129584328: uncharacterized protein LOC129584328 [K03283]
* 129585172: uncharacterized protein LOC129585172 [K03283]
* 129591953: uncharacterized protein LOC129591953 [K03283]
* 129594837: heat shock 70 kDa protein-like [K03283]
* 129594846: heat shock 70 kDa protein-like [K03283]
* 129594954: heat shock 70 kDa protein-like [K03283]
* 129594957: LOW QUALITY PROTEIN: heat shock 70 kDa protein-like [K03283]
* 129595809: heat shock cognate 71 kDa protein-like [K03283]
* 129595811: uncharacterized protein LOC129595811 [K03283]
* 129586975: cAMP-dependent protein kinase catalytic subunit 1-like [K04345; EC 2.7.11.11]
* 129600448: serine/threonine-protein phosphatase 2B catalytic subunit gamma isoform-like isoform X1 [K04348; EC 3.1.3.16]
* 129601639: protein phosphatase 3 catalytic subunit alpha-like [K04348; EC 3.1.3.16]
* 129584450: Ras-related protein Rap-1A [K04353]
* 129588700: epidermal growth factor receptor [K04361; EC 2.7.10.1]
* 129582543: growth factor receptor-bound protein 2 [K04364]
* 129590857: B-Raf proto-oncogene serine/threonine-protein kinase [K04365; EC 2.7.11.1]
* 129602709: ragulator complex protein LAMTOR3 [K04370]
* 129594553: LOW QUALITY PROTEIN: mitogen-activated protein kinase ERK-A-like [K04371; EC 2.7.11.24]
* 129600149: mitogen-activated protein kinase 1-like [K04371; EC 2.7.11.24]
* 129589659: ribosomal protein S6 kinase alpha-1/2/3/6 [K04373; EC 2.7.11.1]
* 129582135: ras-related C3 botulinum toxin substrate 1 [K04392]
* 129591235: cell division control protein 42 [K04393]
* 129601603: TAK1-binding protein 1 [K04403]
* 129581574: evolutionarily conserved signaling intermediate in Toll pathway, mitochondrial-like [K04405]
* 129597689: serine/threonine kinase 3 [K04412]
* 129588663: mitogen-activated protein kinase kinase kinase 5 [K04426; EC 2.7.11.25]
* 129587860: mitogen-activated protein kinase kinase kinase 4 [K04428; EC 2.7.11.25]
* 129581448: thousand and one amino acid protein kinase [K04429; EC 2.7.11.1]
* 129596101: mitogen-activated protein kinase kinase 4 [K04430; EC 2.7.12.2]
* 129598520: mitogen-activated protein kinase kinase 7 [K04431; EC 2.7.12.2]
* 129598505: mitogen-activated protein kinase kinase 6 [K04433; EC 2.7.12.2]
* 129595155: LOW QUALITY PROTEIN: filamin-B-like [K04437]
* 129597710: C-crk adapter molecule crk [K04438]
* 129583741: beta-arrestin [K04439]
* 129593806: mitogen-activated protein kinase 8/9/10 (c-Jun N-terminal kinase) [K04440; EC 2.7.11.24]
* 129599209: mitogen-activated protein kinase-activated protein kinase 2 [K04443; EC 2.7.11.1]
* 129599870: transcription factor AP-1 [K04448]
* 129589913: Max protein [K04453]
* 129588261: heat shock protein beta-1-like [K04455]
* 129599536: dual specificity protein phosphatase [K04459; EC 3.1.3.16, 3.1.3.48]
* 129595956: serine/threonine-protein phosphatase 5 [K04460; EC 3.1.3.16]
* 129586881: protein phosphatase 1B-like [K04461; EC 3.1.3.16]
* 129600977: insulin receptor [K04527; EC 2.7.10.1]
* 129590377: TGF-beta receptor type-1-like [K04674; EC 2.7.11.30]
* 129594883: TGF-beta receptor type-1-like [K04674; EC 2.7.11.30]
* 129598907: voltage-dependent calcium channel L type alpha-1C [K04850]
* 129591676: voltage-dependent calcium channel L type alpha-1D [K04851]
* 129581652: voltage-dependent calcium channel beta-2 [K04863]
* 129584862: FMS-like tyrosine kinase 1 [K05096; EC 2.7.10.1]
* 129583566: calcineurin subunit B type 1 [K06268]
* 129590071: calcineurin subunit B type 1-like [K06268]
* 129591209: Ras-related protein R-Ras2 [K07830]
* 129591779: neurofibromin 1 [K08052]
* 129586148: dual specificity protein phosphatase 10 [K20216; EC 3.1.3.16, 3.1.3.48]
